Organism: Paenibacillus cellulosilyticus. Proteins placed by automatic annotation (unreviewed entries).

Sub-pathway: S-adenosyl-L-methionine from L-methionine
Step 1 of 1: methionine adenosyltransferase (EC 2.5.1.6). Genes: metK (DFQ01_10190, A0A2V2YZ39)
  L-methionine + ATP + H2O = S-adenosyl-L-methionine + phosphate + diphosphate [RHEA:21080]

Pathway: S-adenosyl-L-methionine biosynthesis (amino-acid biosynthesis) in Paenibacillus cellulosilyticus.
